Entner-Doudoroff pathway in Agrobacterium fabrum C58

Genome GCF_000092025.1 (Alphaproteobacteria); 1 of 1 orthologous groups present.

- Eda, 2-keto-3-deoxy-6-phosphogluconate aldolase (COG0800; EC 4.1.2.14): ATU_RS03465 (WP_010971083.1, 209 aa), ATU_RS21075 (WP_010973900.1, 212 aa)
  2-dehydro-3-deoxy-6-phospho-D-gluconate = D-glyceraldehyde 3-phosphate + pyruvate
